CDP-diacylglycerol biosynthesis in Streptomyces luteolifulvus

Class: Phospholipid metabolism. Proteins placed by automatic annotation (unreviewed entries).

Sub-pathway: CDP-diacylglycerol from sn-glycerol 3-phosphate
Step 3 of 3: phosphatidate cytidylyltransferase (EC 2.7.7.41). Genes: F7R91_30500 (A0A6H9UTM8)
  a 1,2-diacyl-sn-glycero-3-phosphate + CTP + H(+) = a CDP-1,2-diacyl-sn-glycerol + diphosphate [RHEA:16229]
